Paraburkholderia_fungorum_MAG_06_testmultiplegenomes (TheMEMOLab/SalmonMicrobialGenomeAtlas_SMGA): Peptidoglycan biosynthesis
Organism: Paraburkholderia fungorum
6 reactions and 5 genes.
The model file names no subsystems; reactions are grouped by the subsystem or pathway that their identifiers have in BiGG, VMH, KEGG or MetaCyc, so a group may be only a fragment of its pathway.

1. UDP N acetylmuramoyl L alanyl D glutamyl L lysine alanyl D alanine, EC 6.3.2.10
   ATP + D-Alanyl-D-alanine + UDP-N-acetylmuramoyl-L-alanyl-gamma-D-glutamyl-L-lysine => H+ + ADP + Phosphate + UDP-N-acetylmuramoyl-L-alanyl-gamma-D-glutamyl-L-lysyl-D-alanyl-D-alanine  (cytosol)
   Genes: Paraburkholderia_fungorum_MAG_06__testmultiplegenomes.RAST.CDS.1276

2. UDPMurAcoyl L Ala D gamma Glu L Lys D Ala D Ala undecaprenyl phosphate phospho N acetylmuramoyl pentapeptide transferase, EC 2.7.8.13
   UDP-N-acetylmuramoyl-L-alanyl-gamma-D-glutamyl-L-lysyl-D-alanyl-D-alanine + Undecaprenyl phosphate <=> UMP + Undecaprenyl-diphospho-N-acetylmuramoyl-L-alanyl-gamma-D-glutamyl-L-lysyl-D-alanyl-D-alanine  (cytosol)
   Genes: Paraburkholderia_fungorum_MAG_06__testmultiplegenomes.RAST.CDS.1277

3. UDP N acetyl D glucosamine N acetyl alpha D muramyloyl L Ala gamma D Glu L Lys D Ala D Ala diphosphoundecaprenol 4 beta N acetylglucosaminlytransferase, EC 2.4.1.227
   UDP-N-acetyl-D-glucosamine + Undecaprenyl-diphospho-N-acetylmuramoyl-L-alanyl-gamma-D-glutamyl-L-lysyl-D-alanyl-D-alanine <=> UDP + Undecaprenyl-diphospho-N-acetylmuramoyl-(N-acetylglucosamine)-L-alanyl-gamma-D-glutamyl-L-lysyl-D-alanyl-D-alanine  (cytosol)
   Genes: Paraburkholderia_fungorum_MAG_06__testmultiplegenomes.RAST.CDS.1280

4. UDP N acetylmuramoyl L alanyl gamma D glutamyl meso 2 6 diaminopimeloyl D alanyl D alanine undecaprenyl phosphate phospho N acetylmuramoyl pentapeptide transferase, EC 2.7.8.13
   UDP-N-acetylmuramoyl-L-alanyl-D-glutamyl-meso-2,6-diaminopimeloyl-D-alanyl-D-alanine + Undecaprenyl phosphate <=> UMP + Undecaprenyl-diphospho-N-acetylmuramoyl-L-alanyl-D-glutamyl-meso-2,6-diaminopimeloyl-D-alanyl-D-alanine  (cytosol)
   Genes: Paraburkholderia_fungorum_MAG_06__testmultiplegenomes.RAST.CDS.1277

5. UDP N acetyl D glucosamine undecaprenyl diphospho N acetylmuramoyl L alanyl gamma D glutamyl meso 2 6 diaminopimeloyl D alanyl D alanine 4 beta N acetylglucosaminlytransferase, EC 2.4.1.227
   UDP-N-acetyl-D-glucosamine + Undecaprenyl-diphospho-N-acetylmuramoyl-L-alanyl-D-glutamyl-meso-2,6-diaminopimeloyl-D-alanyl-D-alanine <=> UDP + Undecaprenyl-diphospho-N-acetylmuramoyl-(N-acetylglucosamine)-L-ala-D-glu-meso-2,6-diaminopimeloyl-D-ala-D-ala  (cytosol)
   Genes: Paraburkholderia_fungorum_MAG_06__testmultiplegenomes.RAST.CDS.1280

6. undecaprenyl diphosphate phosphohydrolase, EC 3.6.1.27
   H2O + Undecaprenyl diphosphate => 2 H+ + Phosphate + Undecaprenyl phosphate  (cytosol)
   Genes: Paraburkholderia_fungorum_MAG_06__testmultiplegenomes.RAST.CDS.1814 or Paraburkholderia_fungorum_MAG_06__testmultiplegenomes.RAST.CDS.1533